Organism: Hermanssonia centrifuga. Proteins placed by automatic annotation (unreviewed entries).

Other members. Genes: PHLCEN_2v5597 (A0A2R6P216), EW026_g1151 (A0A4S4KSC9)

Pathway: pyridoxal 5'-phosphate salvage (cofactor metabolism) in Hermanssonia centrifuga.
